VBP1: predicted functional interactions
Reactome functional interaction network. Organism: Homo sapiens.

- VBP1 has a predicted functional interaction (classifier score) with PDRG1 (0.94), TBCA (0.90), TUBA1B (0.89).